# D-Amino acid metabolism - Pasteurella dagmatis
KEGG pathway pdag00470
Organism: Pasteurella dagmatis (Prokaryotes > Bacteria > other Gammaproteobacteria > Pasteurella)
Derived from the reference map by orthology, which does not show that the pathway is active here.
Class: Metabolism > Metabolism of other amino acids

Reactions
- L-Alanine <=> D-Alanine (R00401, EC 5.1.1.1). Catalysed by alanine racemase: alr (4362423_00880).
- D-Alanine => D-Alanyl-D-alanine. ATP + 2 D-Alanine <=> ADP + Orthophosphate + D-Alanyl-D-alanine (R01150, EC 6.3.2.4). Catalysed by D-alanine-D-alanine ligase: ddlB (4362423_00244).
- D-Glutamate => UDP-N-acetylmuramoyl-L-alanyl-D-glutamate. ATP + UDP-N-acetylmuramoyl-L-alanine + D-Glutamate <=> ADP + Orthophosphate + UDP-N-acetylmuramoyl-L-alanyl-D-glutamate (R02783, EC 6.3.2.9). Catalysed by UDP-N-acetylmuramoylalanine--D-glutamate ligase: murD (4362423_00240).
- L-Glutamate <=> D-Glutamate (R00260, EC 5.1.1.3). Catalysed by glutamate racemase: murI (4362423_01267).
- LL-2,6-Diaminoheptanedioate <=> meso-2,6-Diaminoheptanedioate (R02735, EC 5.1.1.7). Catalysed by diaminopimelate epimerase: dapF (4362423_02052).
- meso-2,6-Diaminoheptanedioate => L-Lysine. meso-2,6-Diaminoheptanedioate <=> L-Lysine + CO2 (R00451, EC 4.1.1.20). Catalysed by diaminopimelate decarboxylase: lysA (4362423_01449).
